Organism: Erysipelothrix piscisicarius. Proteins placed by automatic annotation (unreviewed entries).

Member: anhydro-N-acetylmuramic acid kinase (EC 2.7.1.170). Genes: anmK (EEI45_05865, A0A3S8RP61)
  1,6-anhydro-N-acetyl-beta-muramate + ATP + H2O = N-acetyl-D-muramate 6-phosphate + ADP + H(+) [RHEA:24952]

Pathway: 1,6-anhydro-N-acetylmuramate degradation (amino-sugar metabolism) in Erysipelothrix piscisicarius.
